A KEGG organism pathway
Organism: Kosakonia calanthes (Prokaryotes > Bacteria > Enterobacteria > Kosakonia)
The steps and any description are KEGG's general ones. This genome's genes are matched to them by orthology.
Only part of this genome's gene assignments is listed here.

Reactions:
- Succinate semialdehyde => Succinate. Succinate semialdehyde + NAD+ + H2O <=> Succinate + NADH + H+ (R00713, EC 1.2.1.16, 1.2.1.24). Catalysed by succinate-semialdehyde dehydrogenase: sad (AAEY27_11835).
- Succinate semialdehyde => Succinate. Succinate semialdehyde + NADP+ + H2O <=> Succinate + NADPH + H+ (R00714, EC 1.2.1.16). Catalysed by succinate-semialdehyde dehydrogenase: sad.
- L-Glutamate <=> Ammonia + 2-Oxoglutarate. L-Glutamate + NADP+ + H2O <=> 2-Oxoglutarate + Ammonia + NADPH + H+ (R00248, EC 1.4.1.13, 1.4.1.4). Catalysed by glutamate dehydrogenase (NADP+): gdhA (AAEY27_12860); glutamate synthase (NADPH) large chain: gltB (AAEY27_02580).
- L-Glutamine + 2-Oxoglutarate => L-Glutamate. 2 L-Glutamate + NADP+ <=> L-Glutamine + 2-Oxoglutarate + NADPH + H+ (R00114, EC 1.4.1.13). Catalysed by glutamate synthase (NADPH) large chain: gltB.
- L-Glutamate => L-Glutamine. ATP + L-Glutamate + Ammonia <=> ADP + Orthophosphate + L-Glutamine (R00253, EC 6.3.1.2). Catalysed by glutamine synthetase: glnA (AAEY27_21925).
- L-Glutamine => Ammonia + L-Glutamate. L-Glutamine + H2O <=> L-Glutamate + Ammonia (R00256, EC 3.5.1.2, 6.3.5.5). Catalysed by glutaminase: glsB (AAEY27_11825); carbamoyl-phosphate synthase large subunit: carB (AAEY27_18470); carbamoyl-phosphate synthase small subunit: carA (AAEY27_18475).
- L-Glutamine => Carbamoyl phosphate. 2 ATP + L-Glutamine + HCO3- + H2O <=> 2 ADP + Orthophosphate + L-Glutamate + Carbamoyl phosphate (R00575, EC 6.3.5.5). Catalysed by carbamoyl-phosphate synthase large subunit: carB; carbamoyl-phosphate synthase small subunit: carA.
- L-Glutamine => D-Glucosamine 6-phosphate. L-Glutamine + D-Fructose 6-phosphate <=> L-Glutamate + D-Glucosamine 6-phosphate (R00768, EC 2.6.1.16). Catalysed by glutamine---fructose-6-phosphate transaminase (isomerizing): glmS (AAEY27_22150).
- L-Glutamine => 5-Phosphoribosylamine. 5-Phosphoribosylamine + Diphosphate + L-Glutamate <=> L-Glutamine + 5-Phospho-alpha-D-ribose 1-diphosphate + H2O (R01072, EC 2.4.2.14). Catalysed by amidophosphoribosyltransferase: purF (AAEY27_07210).
- (S)-1-Pyrroline-5-carboxylate <=> L-Glutamate. (S)-1-Pyrroline-5-carboxylate + NAD+ + 2 H2O <=> L-Glutamate + NADH + H+ (R00707, EC 1.2.1.88). Catalysed by RHH-type transcriptional regulator, proline utilization regulon repressor / proline dehydrogenase / delta 1-pyrroline-5-carboxylate dehydrogenase: putA (AAEY27_13730).
- (S)-1-Pyrroline-5-carboxylate <=> L-Glutamate. (S)-1-Pyrroline-5-carboxylate + NADP+ + 2 H2O <=> L-Glutamate + NADPH + H+ (R00708, EC 1.2.1.88). Catalysed by RHH-type transcriptional regulator, proline utilization regulon repressor / proline dehydrogenase / delta 1-pyrroline-5-carboxylate dehydrogenase: putA.
- L-Aspartate => Oxaloacetate. L-Aspartate + H2O + Oxygen <=> Oxaloacetate + Ammonia + Hydrogen peroxide (R00357, EC 1.4.3.16). Catalysed by L-aspartate oxidase: nadB (AAEY27_06045).
- L-Aspartate => L-Asparagine. ATP + L-Aspartate + Ammonia <=> AMP + Diphosphate + L-Asparagine (R00483, EC 6.3.1.1). Catalysed by aspartate--ammonia ligase: asnA (AAEY27_22070).
- L-Asparagine => L-Aspartate. L-Asparagine + H2O <=> L-Aspartate + Ammonia (R00485, EC 3.5.1.1). Catalysed by L-asparaginase: ansA (AAEY27_12890); L-asparaginase / beta-aspartyl-peptidase: iaaA (AAEY27_14705).
- L-Aspartate => Fumarate. L-Aspartate <=> Fumarate + Ammonia (R00490, EC 4.3.1.1). Catalysed by aspartate ammonia-lyase: aspA (AAEY27_20080).
- L-Aspartate <=> D-Aspartate (R00491, EC 5.1.1.13). Catalysed by aspartate racemase: AAEY27_19840.
- L-Aspartate <=> L-Asparagine. ATP + L-Aspartate + L-Glutamine + H2O <=> AMP + Diphosphate + L-Asparagine + L-Glutamate (R00578, EC 6.3.5.4). Catalysed by asparagine synthase (glutamine-hydrolysing): asnB (AAEY27_15440).
- L-Aspartate => N6-(1,2-Dicarboxyethyl)-AMP. GTP + IMP + L-Aspartate <=> GDP + Orthophosphate + N6-(1,2-Dicarboxyethyl)-AMP (R01135, EC 6.3.4.4). Catalysed by adenylosuccinate synthase: purA (AAEY27_19870).
- N6-(1,2-Dicarboxyethyl)-AMP => Fumarate. N6-(1,2-Dicarboxyethyl)-AMP <=> Fumarate + AMP (R01083, EC 4.3.2.2). Catalysed by adenylosuccinate lyase: purB (AAEY27_13125).
- L-Aspartate => N-Carbamoyl-L-aspartate. Carbamoyl phosphate + L-Aspartate <=> Orthophosphate + N-Carbamoyl-L-aspartate (R01397, EC 2.1.3.2). Catalysed by aspartate carbamoyltransferase catalytic subunit: pyrB (AAEY27_19440); aspartate carbamoyltransferase regulatory subunit: pyrI (AAEY27_19445).
- L-Aspartate => N-(L-Arginino)succinate. ATP + L-Citrulline + L-Aspartate <=> AMP + Diphosphate + N-(L-Arginino)succinate (R01954, EC 6.3.4.5). Catalysed by argininosuccinate synthase: argG (AAEY27_02770).
- N-(L-Arginino)succinate => Fumarate. N-(L-Arginino)succinate <=> Fumarate + L-Arginine (R01086, EC 4.3.2.1). Catalysed by argininosuccinate lyase: argH (AAEY27_21550).

This pathway is Alanine, aspartate and glutamate metabolism - Kosakonia calanthes.
KEGG pathway kca00250
Class: Metabolism > Amino acid metabolism
